Organism: Alkalibaculum bacchi. Proteins placed by automatic annotation (unreviewed entries).

Member: UDP-glucose 4-epimerase (EC 5.1.3.2). Genes: DES36_12531 (A0A366HX54), DES36_102220 (A0A366IG25)
  UDP-alpha-D-glucose = UDP-alpha-D-galactose [RHEA:22168]

Pathway: galactose metabolism (carbohydrate metabolism) in Alkalibaculum bacchi.
